Organism: Egibacter rhizosphaerae EGI 80759, genome GCF_004322855.1 (Actinomycetota); 11 of 11 orthologous groups of one pathway present.

- PrsA, Phosphoribosylpyrophosphate synthetase (COG0462; EC 2.7.6.1): ER308_RS16980 (WP_131156092.1, 315 aa), ER308_RS17040 (WP_131156101.1, 321 aa)
- HisG, ATP phosphoribosyltransferase (COG0040; EC 2.4.2.17): ER308_RS06375 (WP_131154198.1, 282 aa)
- HisI2, Phosphoribosyl-ATP pyrophosphohydrolase (COG0140; EC 3.6.1.31): ER308_RS06380 (WP_131154199.1, 99 aa)
- HisI1, Phosphoribosyl-AMP cyclohydrolase (COG0139; EC 3.5.4.19): ER308_RS21090 (WP_240731886.1, 118 aa)
- HisA, Phosphoribosylformimino-5-aminoimidazole carboxamide ribonucleotide (ProFAR) isomerase (COG0106; EC 5.3.1.16): ER308_RS21105 (WP_131156798.1, 249 aa)
- HisF, Imidazole glycerol-phosphate, synthase subunit (COG0107; EC 4.3.2.10): ER308_RS21100 (WP_131156797.1, 255 aa)
- HisH, Imidazole glycerol-phosphate synthase, glutamine amidotransferase subunit (COG0118; EC 4.3.2.10): ER308_RS21110 (WP_131156799.1, 218 aa)
- HisB2, Imidazole glycerol-phosphate dehydratase (COG0131; EC 4.2.1.19): ER308_RS21115 (WP_131156800.1, 194 aa)
- HisB1/GmhB, Histidinol phosphatase, HAD superfamily (COG0241; EC 3.1.3.15): ER308_RS01625 (WP_131153395.1, 539 aa)
- HIS2, Histidinol phosphatase, PHP family (COG1387; EC 3.1.3.15): ER308_RS19705 (WP_165492266.1, 577 aa)
- HisD, Histidinol dehydrogenase (COG0141; EC 1.1.1.23): ER308_RS21125 (WP_131156801.1, 441 aa)

Pathway or system: Histidine biosynthesis.
